L-serine biosynthesis in Sphingobacterium zhuxiongii

Class: Amino-acid biosynthesis. Proteins placed by automatic annotation (unreviewed entries).

Sub-pathway: L-serine from 3-phospho-D-glycerate
Step 2 of 3: phosphoserine transaminase (EC 2.6.1.52). Genes: serC (GFH32_08160, A0A5Q0QBQ4)
  O-phospho-L-serine + 2-oxoglutarate = 3-phosphooxypyruvate + L-glutamate [RHEA:14329]
  4-(phosphooxy)-L-threonine + 2-oxoglutarate = (R)-3-hydroxy-2-oxo-4-phosphooxybutanoate + L-glutamate [RHEA:16573]
